Organism: Bifidobacterium bombi DSM 19703. Proteins placed by automatic annotation (unreviewed entries).

Sub-pathway: D-xylulose 5-phosphate from L-arabinose (bacterial route)
Step 1 of 3: L-arabinose isomerase (EC 5.3.1.4). Genes: araA (BBOMB_0936, A0A080N4N1)
  beta-L-arabinopyranose = L-ribulose [RHEA:14821]

Pathway: L-arabinose degradation via L-ribulose (carbohydrate degradation) in Bifidobacterium bombi DSM 19703.
